Organism: Capsicum annuum
Source: MapMan bin assignment (PLAZA 5.0)

Genes assigned to this bin (1):
- CAN.G492.66

MapMan bin: External stimuli response > temperature > cold response > cold-responsive protein kinase (CRPK)
Identifier: 26.4.3.3
Parent bin: External stimuli response > temperature > cold response
